Organism: Pontibacter flavimaris. Proteins placed by automatic annotation (unreviewed entries).

Other members. Genes: A3841_04885 (A0A1Q5P9I7)

Pathway: purine nucleoside salvage (purine metabolism) in Pontibacter flavimaris.
